Organism: Luteipulveratus mongoliensis. Proteins placed by automatic annotation (unreviewed entries).

Sub-pathway: D-glyceraldehyde 3-phosphate and glycerone phosphate from D-glucose
Step 3 of 4: 6-phosphofructokinase (EC 2.7.1.11). Genes: pfkA (VV02_03655, A0A0K1JEM7)
  beta-D-fructose 6-phosphate + ATP = beta-D-fructose 1,6-bisphosphate + ADP + H(+) [RHEA:16109]
Step 4 of 4: fructose-bisphosphate aldolase (EC 4.1.2.13). Genes: VV02_06210 (A0A0K1JQ08)
  beta-D-fructose 1,6-bisphosphate = D-glyceraldehyde 3-phosphate + dihydroxyacetone phosphate [RHEA:14729]

Sub-pathway: D-glyceraldehyde 3-phosphate from glycerone phosphate
Step 1 of 1: triose-phosphate isomerase (EC 5.3.1.1). Genes: tpiA (VV02_14560, A0A0K1JJC8)
  D-glyceraldehyde 3-phosphate = dihydroxyacetone phosphate [RHEA:18585]

Sub-pathway: pyruvate from D-glyceraldehyde 3-phosphate
Step 2 of 5: phosphoglycerate kinase (EC 2.7.2.3). Genes: pgk (VV02_14555, A0A0K1JJQ7)
  (2R)-3-phosphoglycerate + ATP = (2R)-3-phospho-glyceroyl phosphate + ADP [RHEA:14801]
Step 3 of 5: phosphoglycerate mutase (2,3-diphosphoglycerate-dependent) (EC 5.4.2.11); phosphoglycerate mutase (2,3-diphosphoglycerate-independent) (EC 5.4.2.12). Genes: gpmA (VV02_07275, A0A0K1JG74)
  (2R)-2-phosphoglycerate = (2R)-3-phosphoglycerate [RHEA:15901]
Step 4 of 5: phosphopyruvate hydratase (EC 4.2.1.11). Genes: eno (VV02_08875, A0A0K1JGU5)
  (2R)-2-phosphoglycerate = phosphoenolpyruvate + H2O [RHEA:10164]
Step 5 of 5: pyruvate kinase (EC 2.7.1.40). Genes: VV02_14250 (A0A0K1JJL2)
  pyruvate + ATP = phosphoenolpyruvate + ADP + H(+) [RHEA:18157]

Pathway: glycolysis (carbohydrate degradation) in Luteipulveratus mongoliensis.
